Organism: Rattus norvegicus (translated from human by orthology)
Evidence: text mining, prediction, high-throughput screens or automatic expansion of pathway diagrams; not curated as such by hand

Text-mined or predicted regulation:
1. Elf4 induces transcription of [this gene product] [ExTRI; PMID 20498758]
2. Transcription factors without a cited paper, each regulates transcription of [this gene product]: A0A8I5ZMQ8, Esr1, Foxa1, Gata2, Hnf4a, Tfap2c [PAZAR, DoRothEA confidence D]; A0A8I6AEB9, Esr2, Myod1 [ReMap, DoRothEA confidence D]; Ep300, Rad21 [ENCODE-distal]

Target: A6JPQ7
Identifier: A6JPQ7